Glutamine biosynthesis in Aeromicrobium erythreum AR18

Genome GCF_001509405.1 (Actinomycetota); 6 of 6 orthologous groups present.

- GdhA, Glutamate dehydrogenase (COG0334; EC 1.4.1.2;EC 1.4.1.4): Aeryth_RS02615 (WP_067854296.1, 358 aa), Aeryth_RS03420 (WP_202967704.1, 414 aa)
- GlnA, Glutamine synthetase (COG0174; EC 6.3.1.2): Aeryth_RS01965 (WP_067853949.1, 440 aa), Aeryth_RS10895 (WP_067858441.1, 473 aa), Aeryth_RS11065 (WP_067858518.1, 445 aa)
- GltB1, Glutamate synthase domain 1 (COG0067; EC 1.4.1.13): Aeryth_RS10330 (WP_067861604.1, 1522 aa)
- GltB2, Glutamate synthase domain 2 (COG0069; EC 1.4.1.13): Aeryth_RS01980 (WP_067853954.1, 443 aa), Aeryth_RS10330 (WP_067861604.1, 1522 aa)
- GltB3, Glutamate synthase domain 3 (COG0070; EC 1.4.1.13): Aeryth_RS01975 (WP_083516184.1, 247 aa), Aeryth_RS10330 (WP_067861604.1, 1522 aa)
- GltD, NADPH-dependent glutamate synthase small chain (COG0493; EC 1.4.1.13): Aeryth_RS01175 (WP_067853552.1, 457 aa), Aeryth_RS02395 (WP_067854187.1, 537 aa), Aeryth_RS09895 (WP_067857942.1, 554 aa), Aeryth_RS10325 (WP_067858157.1, 489 aa), Aeryth_RS16780 (WP_067860967.1, 696 aa)
